AGORA2 Dorea formicigenerans ERR2221257: Ubiquinone and other terpenoid-quinone biosynthesis
Organism: Dorea formicigenerans ERR2221257
18 reactions.

reaction | equation | compartment | EC | gene rule | PMID
CHRPL: Chorismate pyruvate lyase | chorismate -> 4-hydroxybenzoate + Pyruvate | cytosol | 4.1.3.40 | - | -
HBZOPT: Hydroxybenzoate octaprenyltransferase | 4-hydroxybenzoate + all-trans-Octaprenyl diphosphate -> 3-Octaprenyl-4-hydroxybenzoate + Diphosphate | cytosol | 2.5.1.39 | - | -
OPHBDC: Octaprenyl-hydroxybenzoate decarboxylase | 3-Octaprenyl-4-hydroxybenzoate + H+ -> 2-Octaprenylphenol + CO2 | cytosol | 4.1.1.- | - | -
OPHHX3: 2-Octaprenylphenol hydroxylase (anaerobic) | 2-Octaprenylphenol + 2 ATP + 3 H2O + NAD+ -> 2-Octaprenyl-6-hydroxyphenol + 2 ADP + 3 H+ + NADH + 2 phosphate | cytosol | - | - | -
OHPHM: 2-octaprenyl-6-hydroxyphenol methylase | 2-Octaprenyl-6-hydroxyphenol + S-Adenosyl-L-methionine -> 2-Octaprenyl-6-methoxyphenol + S-Adenosyl-L-homocysteine + H+ | cytosol | 2.1.1.222, 2.1.1.64 | - | -
OMPHHX3: 2-octaprenyl-6-methoxyphenol hydroxylase (anaerobic) | 2-Octaprenyl-6-methoxyphenol + 2 ATP + 3 H2O + NAD+ -> 2-Octaprenyl-6-methoxy-1,4-benzoquinol + 2 ADP + 3 H+ + NADH + 2 phosphate | cytosol | 1.14.13.- | - | -
OMBZLM: 2-Octaprenyl-6-methoxy-benzoquinol methylase | 2-Octaprenyl-6-methoxy-1,4-benzoquinol + S-Adenosyl-L-methionine -> 2-Octaprenyl-3-methyl-6-methoxy- 1,4-benzoquinol + S-Adenosyl-L-homocysteine + H+ | cytosol | 2.1.1.201 | - | -
OMMBLHX3: 2-Octaprenyl-3-methyl-6-methoxy-1,4-benzoquinol hydroxylase (anaerobic) | 2-Octaprenyl-3-methyl-6-methoxy- 1,4-benzoquinol + 2 ATP + 3 H2O + NAD+ -> 2-Octaprenyl-3-methyl-5-hydroxy-6-methoxy-1,4-benzoquinol + 2 ADP + 3 H+ + NADH + 2 phosphate | cytosol | 1.14.13.- | - | -
DMQMT: 3-Dimethylubiquinonol 3-methyltransferase | 2-Octaprenyl-3-methyl-5-hydroxy-6-methoxy-1,4-benzoquinol + S-Adenosyl-L-methionine -> S-Adenosyl-L-homocysteine + H+ + Ubiquinol-8 | cytosol | 2.1.1.64 | - | -
AMMQT7rev: S-adenosylmethione:2-demthylmenaquinone methyltransferase (menaquinone 7), reversed | S-Adenosyl-L-homocysteine + H+ + Menaquinone 7 -> 2-Demethylmenaquinone 7 + S-Adenosyl-L-methionine | cytosol | 2.1.1.163 | - | -
DHNAOT7: 1,4-dihydroxy-2-naphthoate polyprenyltransferase | 2-Demethylmenaquinone 7 + CO2 + NADH + Diphosphate -> 1,4-Dihydroxy-2-naphthoate + all-trans-Heptaprenyl diphosphate + NAD+ | cytosol | 2.5.1.74 | - | -
DHNAOT4: 1,4-dihydroxy-2-naphthoate octaprenyltransferase | 1,4-Dihydroxy-2-naphthoate + H+ + all-trans-Octaprenyl diphosphate -> 2-Demethylmenaquinol 8 + CO2 + Diphosphate | cytosol | 2.5.1.74 | - | -
AMMQT8: S-adenosylmethione:2-demthylmenaquinone methyltransferase (menaquinone 8) | 2-Demethylmenaquinone 8 + S-Adenosyl-L-methionine -> S-Adenosyl-L-homocysteine + H+ + Menaquinone 8 | cytosol | - | - | -
2S6HCC: 2 succinyl 6 hydroxy 2 4 cyclohexadiene 1 carboxylate synthase | 2-Oxoglutarate + H+ + Isochorismate <-> 2-Succinyl-6-hydroxy-2,4-cyclohexadiene-1-carboxylate + CO2 + Pyruvate | cytosol | 4.2.99.20, 2.2.1.9 | - | -
SUCBZS: O-succinylbenzoate-CoA synthase | 2-Succinyl-6-hydroxy-2,4-cyclohexadiene-1-carboxylate -> H2O + o-Succinylbenzoate | cytosol | 4.2.1.- | - | -
SUCBZL: o-succinylbenzoate-CoA ligase | ATP + CoA + o-Succinylbenzoate -> AMP + Diphosphate + O-Succinylbenzoyl-CoA | cytosol | 6.2.1.26 | - | -
NPHS: naphthoate synthase | O-Succinylbenzoyl-CoA -> CoA + 1,4-Dihydroxy-2-naphthoate | cytosol | 4.1.3.36 | - | -
ICHORS: isochorismate synthase | chorismate <-> Isochorismate | cytosol | 5.4.99.6 | - | -